One subsystem of EMBL GEMs Methylacidiphilum kamchatkense Kam1, a genome-scale metabolic model of Methylacidiphilum kamchatkense Kam1: 7 reactions.
The model file names no subsystems; reactions are grouped by the subsystem or pathway that their identifiers have in BiGG, VMH, KEGG or MetaCyc, so a group may be only a fragment of its pathway.

1. Benzylsuccinyl-CoA dehydrogenase
   FADH2 + E-Phenylitaconyl-CoA => FAD + Benzylsuccinyl-CoA  (cytosol)

2. Benzylsuccinate CoA-transferase, EC 2.8.3.15
   Succinyl-CoA + Benzylsuccinate <=> Succinate + Benzylsuccinyl-CoA  (cytosol)

3. Succinyl:benzoate CoA transferase
   4 H+ + Succinyl-CoA + Benzoate <=> Succinate + Benzoyl-CoA  (cytosol)

4. Benzoylsuccinyl-CoA thiolase
   CoA + 4 H+ + O-Succinylbenzoyl-CoA <=> Succinyl-CoA + Benzoyl-CoA  (cytosol)

5. Benzylsuccinate synthase, EC 4.1.99.11
   Fumarate + Toluene <=> Benzylsuccinate  (cytosol)

6. Phenylitaconyl-CoA hydratase, EC 4.2.1.-
   H2O + E-Phenylitaconyl-CoA <=> (Hydroxymethylphenyl)succinyl-CoA  (cytosol)

7. 2-[hydroxy(phenyl)methyl]-succinyl-CoA dehydrogenase
   NAD+ + (Hydroxymethylphenyl)succinyl-CoA <=> H+ + NADH + O-Succinylbenzoyl-CoA  (cytosol)

Subsystem: Aromatic Compound degradation